Organism: Peribacillus glennii. Proteins placed by automatic annotation (unreviewed entries).

Sub-pathway: 1,4-dihydroxy-2-naphthoate from chorismate
Step 1 of 7: isochorismate synthase (EC 5.4.4.2). Genes: menF (D0466_01665, A0A372LIU0)
  chorismate = isochorismate [RHEA:18985]
Step 2 of 7: 2-succinyl-5-enolpyruvyl-6-hydroxy-3-cyclohexene-1-carboxylic-acid synthase (EC 2.2.1.9). Genes: menD (D0466_01660, A0A372LJV6)
  isochorismate + 2-oxoglutarate + H(+) = 5-enolpyruvoyl-6-hydroxy-2-succinyl-cyclohex-3-ene-1-carboxylate + CO2 [RHEA:25593]
Step 3 of 7: 2-succinyl-6-hydroxy-2,4-cyclohexadiene-1-carboxylate synthase (EC 4.2.99.20). Genes: menH (D0466_01655, A0A372LIU5)
  5-enolpyruvoyl-6-hydroxy-2-succinyl-cyclohex-3-ene-1-carboxylate = (1R,6R)-6-hydroxy-2-succinyl-cyclohexa-2,4-diene-1-carboxylate + pyruvate [RHEA:25597]
Step 4 of 7: o-succinylbenzoate synthase (EC 4.2.1.113). Genes: menC (D0466_16545, A0A372L9D0)
  (1R,6R)-6-hydroxy-2-succinyl-cyclohexa-2,4-diene-1-carboxylate = 2-succinylbenzoate + H2O [RHEA:10196]
Step 5 of 7: o-succinylbenzoate--CoA ligase (EC 6.2.1.26). Genes: menE (D0466_01645, A0A372LIW2)
  2-succinylbenzoate + ATP + CoA = 2-succinylbenzoyl-CoA + AMP + diphosphate [RHEA:17009]
Step 6 of 7: 1,4-dihydroxy-2-naphthoyl-CoA synthase (EC 4.1.3.36). Genes: menB (D0466_01650, A0A372LJW8)
  2-succinylbenzoyl-CoA + H(+) = 1,4-dihydroxy-2-naphthoyl-CoA + H2O [RHEA:26562]

Pathway: 1,4-dihydroxy-2-naphthoate biosynthesis (quinol/quinone metabolism) in Peribacillus glennii.
